Organism: Sus scrofa

Ligands in cell-cell communication lists:
UMOD: listed by ConnectomeDB2025; inferred from the human pair; PMID 30139743

Receptor: TRPM6